Selenocysteinyl-tRNA(Sec) biosynthesis in Streptomyces smaragdinus

Class: Aminoacyl-tRNA biosynthesis. Proteins placed by automatic annotation (unreviewed entries).

Sub-pathway: L-seryl-tRNA(Sec) from L-serine and tRNA(Sec)
Step 1 of 1: serine--tRNA ligase (EC 6.1.1.11). Genes: serS_2 (SRB5_39990, A0A7K0CKR7)
  tRNA(Sec) + L-serine + ATP = L-seryl-tRNA(Sec) + AMP + diphosphate + H(+) [RHEA:42580]
  tRNA(Ser) + L-serine + ATP = L-seryl-tRNA(Ser) + AMP + diphosphate + H(+) [RHEA:12292]

Sub-pathway: selenocysteinyl-tRNA(Sec) from L-seryl-tRNA(Sec) (bacterial route)
Step 1 of 1: L-seryl-tRNA(Sec) selenium transferase (EC 2.9.1.1). Genes: selA (SRB5_02560, A0A7K0C9M0)
  L-seryl-tRNA(Sec) + selenophosphate + H(+) = L-selenocysteinyl-tRNA(Sec) + phosphate [RHEA:22728]
